A KEGG organism pathway
Organism: Staphylococcus casei (Prokaryotes > Bacteria > Bacilli > Staphylococcus)
The steps and any description are KEGG's general ones. This genome's genes are matched to them by orthology.

Interactions and regulation (reference wiring, genes placed by orthology)
- Key: -> activation, -| inhibition, => induced expression, =| repressed expression, --- binding, -+- dissociation, ..> indirect effect, -/- lost interaction, ... state change.
- QMO72_04455 [agrD] is linked to QMO72_04450 [agrC] via AIP-1/AIP-2/AIP-3
- QMO72_04450 [agrC] -> QMO72_04445 [agrA] (phosphorylation)
- QMO72_04445 [agrA] => QMO72_04445 [agrA]; QMO72_04450 [agrC]; QMO72_04455 [agrD]; QMO72_04460 [agrB]; QMO72_08810 [psmB]/QMO72_08815 [psmB]
- QMO72_03985 [luxS] is linked to R-THMF (relation type not given)
- QMO72_04460 [agrB] is linked to QMO72_04450 [agrC] via GBAP
- QMO72_04445 [agrA] => QMO72_01720 [sspA]

Genes
- QMO72_03985: S-ribosylhomocysteine lyase [K07173; EC 4.4.1.21]
- hfq (QMO72_08085): RNA chaperone Hfq [K03666]
- QMO72_07665: anthranilate synthase component I [K01657; EC 4.1.3.27]
- QMO72_07660: aminodeoxychorismate/anthranilate synthase component II [K01658; EC 4.1.3.27]
- QMO72_06830: N-acyl homoserine lactonase family protein [K13075; EC 3.1.1.81]
- QMO72_11435: AMP-binding protein [K01897; EC 6.2.1.3]
- QMO72_12855: AMP-binding protein [K01897; EC 6.2.1.3]
- ribD (QMO72_05410): bifunctional diaminohydroxyphosphoribosylaminopyrimidine deaminase/5-amino-6-(5-phosphoribosylamino)uracil reductase RibD [K11752; EC 3.5.4.26, 1.1.1.193]
- QMO72_11210: DMT family transporter [K09936]
- QMO72_12720: DMT family transporter [K09936]
- QMO72_12725: DMT family transporter [K09936]
- QMO72_04455: cyclic lactone autoinducer peptide [K07800]
- QMO72_04460: accessory gene regulator AgrB [K07813]
- QMO72_04450: GHKL domain-containing protein [K07706; EC 2.7.13.3]
- QMO72_04445: LytTR family DNA-binding domain-containing protein [K07707]
- QMO72_08810: beta-class phenol-soluble modulin [K20337]
- QMO72_08815: beta-class phenol-soluble modulin [K20337]
- QMO72_05445: MarR family transcriptional regulator [K20338]
- QMO72_09620: peptide ABC transporter substrate-binding protein [K15580]
- QMO72_09640: ABC transporter permease [K15581]
- QMO72_09635: ABC transporter permease [K15582]
- QMO72_09625: ATP-binding cassette domain-containing protein [K10823]
- QMO72_00915: ABC transporter substrate-binding protein [K02035]
- QMO72_01625: ABC transporter substrate-binding protein [K02035]
- QMO72_00905: ABC transporter permease [K02033]
- QMO72_01630: ABC transporter permease [K02033]
- QMO72_00910: ABC transporter permease [K02034]
- QMO72_01635: ABC transporter permease [K02034]
- QMO72_00900: ABC transporter ATP-binding protein [K02031]
- QMO72_01640: ATP-binding cassette domain-containing protein [K02031]
- QMO72_01645: ATP-binding cassette domain-containing protein [K02032]
- yidC (QMO72_04195): membrane protein insertase YidC [K03217]
- QMO72_01720: serine protease [K01318; EC 3.4.21.19]
- QMO72_09450: competence protein ComK [K02250]
- secDF (QMO72_06400): protein translocase subunit SecDF [K12257]
- secE (QMO72_11745): preprotein translocase subunit SecE [K03073]
- secG (QMO72_10385): preprotein translocase subunit SecG [K03075]
- secY2 (QMO72_00995): accessory Sec system protein translocase subunit SecY2 [K03076]
- secY (QMO72_03585): preprotein translocase subunit SecY [K03076]
- yajC (QMO72_06395): preprotein translocase subunit YajC [K03210]
- secA2 (QMO72_01015): accessory Sec system translocase SecA2 [K03070; EC 7.4.2.8]
- secA (QMO72_10540): preprotein translocase subunit SecA [K03070; EC 7.4.2.8]
- ftsY (QMO72_08455): signal recognition particle-docking protein FtsY [K03110]
- ffh (QMO72_08445): signal recognition particle protein [K03106; EC 3.6.5.4]

Name of this pathway: Quorum sensing - Staphylococcus casei
KEGG pathway scaq02024
Class: Cellular Processes > Cellular community - prokaryotes
